Isopentenyl diphosphate biosynthesis via mevalonate pathway in Methanospirillum stamsii

Class: Isoprenoid biosynthesis. Proteins placed by automatic annotation (unreviewed entries).

Sub-pathway: isopentenyl diphosphate from (R)-mevalonate
Step 1 of 3: mevalonate kinase (EC 2.7.1.36). Genes: mvk (DLD82_03390, A0A2V2NA70)
  (R)-mevalonate + ATP = (R)-5-phosphomevalonate + ADP + H(+) [RHEA:17065]
